L-phenylalanine biosynthesis in Shigella sonnei Ss046

Class: Amino-acid biosynthesis. Proteins placed by automatic annotation (unreviewed entries).

Sub-pathway: phenylpyruvate from prephenate
Step 1 of 1: prephenate dehydratase (EC 4.2.1.51); chorismate mutase (EC 5.4.99.5). Genes: pheA (SSON_2750, Q3YYP5)
  prephenate + H(+) = 3-phenylpyruvate + CO2 + H2O [RHEA:21648]
  chorismate = prephenate [RHEA:13897]
